Glycine biosynthesis in Halovenus carboxidivorans

Class: Amino-acid biosynthesis. Proteins placed by automatic annotation (unreviewed entries).

Sub-pathway: glycine from L-serine
Step 1 of 1: glycine hydroxymethyltransferase (EC 2.1.2.1). Genes: glyA (GRX03_01805, A0A6B0SYB1)
  (6R)-5,10-methylene-5,6,7,8-tetrahydrofolate + glycine + H2O = (6S)-5,6,7,8-tetrahydrofolate + L-serine [RHEA:15481]
